Clusters of the STRING functional association network
Organism: Stutzerimonas balearica DSM 6083

Mixed, incl. ABC-type phosphonate transporter activity, and Organic phosphonate metabolic process: AJE14076.1, AJE14077.1, AJE14078.1, AJE14079.1, phnC, AJE16172.1, AJE16174.1, AJE16178.1, phnC-2, AJE16180.1, AJE16181.1, AJE17290.1, phnN
ABC-type phosphonate transporter activity, and ABC transporter, phosphonate, periplasmic substrate-binding protein: AJE14078.1, AJE14079.1, phnC, AJE16178.1, phnC-2, AJE16180.1, AJE16181.1
Polysaccharide biosynthetic process, and Amino sugar and nucleotide sugar metabolism: AJE13553.1, AJE13910.1, AJE14209.1, glmM, AJE14356.1, AJE14853.1, AJE14891.1, AJE14892.1, AJE14893.1, AJE14894.1, AJE14895.1, AJE14896.1, AJE14897.1, AJE14898.1, AJE14899.1, AJE14900.1, AJE14901.1, AJE15181.1, AJE15475.1, AJE15476.1, AJE15477.1, AJE15478.1, AJE15479.1, AJE15480.1, AJE15481.1, AJE15482.1, AJE15483.1, AJE15484.1, AJE15485.1, cpsB, AJE15487.1, AJE15673.1, AJE15674.1, AJE15675.1, AJE15676.1, AJE15677.1, AJE15680.1, AJE15681.1, AJE15682.1, AJE15683.1, AJE15684.1, AJE17385.1, AJE17386.1, AJE15685.1, AJE15686.1, AJE15949.1, AJE16383.1, AJE16604.1, AJE16753.1, AJE16754.1, AJE17249.1, AJE17250.1, AJE17251.1, AJE17252.1, glmS, glmU
Mixed, incl. O-Antigen nucleotide sugar biosynthesis, and Lipopolysaccharide biosynthetic process: AJE13553.1, AJE13910.1, glmM, AJE14356.1, AJE14853.1, AJE14891.1, AJE14899.1, AJE14900.1, AJE14901.1, AJE15181.1, AJE15475.1, AJE15476.1, AJE15477.1, AJE15478.1, AJE15479.1, AJE15480.1, AJE15481.1, AJE15482.1, AJE15483.1, AJE15484.1, AJE15485.1, cpsB, AJE15487.1, AJE15673.1, AJE15674.1, AJE15675.1, AJE15676.1, AJE15677.1, AJE15680.1, AJE15681.1, AJE15682.1, AJE15683.1, AJE15684.1, AJE17385.1, AJE17386.1, AJE15685.1, AJE15686.1, AJE16383.1, AJE16604.1, AJE16753.1, AJE16754.1, AJE17249.1, AJE17250.1, AJE17251.1, AJE17252.1, glmS, glmU
O-Antigen nucleotide sugar biosynthesis, and Lipopolysaccharide biosynthetic process: AJE13553.1, AJE13910.1, glmM, AJE14356.1, AJE14853.1, AJE14891.1, AJE14899.1, AJE14900.1, AJE14901.1, AJE15181.1, AJE15475.1, AJE15476.1, AJE15477.1, AJE15478.1, AJE15479.1, AJE15480.1, AJE15481.1, AJE15482.1, AJE15483.1, AJE15484.1, AJE15485.1, cpsB, AJE15487.1, AJE15674.1, AJE15677.1, AJE15682.1, AJE16383.1, AJE16604.1, AJE16753.1, AJE16754.1, AJE17249.1, AJE17250.1, AJE17251.1, AJE17252.1, glmS, glmU
Mixed, incl. GDP-mannose metabolic process, and O antigen metabolic process: AJE13910.1, AJE14853.1, AJE14891.1, AJE14899.1, AJE14900.1, AJE14901.1, AJE15475.1, AJE15476.1, AJE15477.1, AJE15478.1, AJE15479.1, AJE15480.1, AJE15481.1, AJE15482.1, AJE15483.1, AJE15484.1, AJE15485.1, cpsB, AJE15487.1, AJE15674.1, AJE15677.1, AJE15682.1, AJE16383.1, AJE16604.1
GDP-mannose metabolic process, and Glycosyltransferase Family 4: AJE13910.1, AJE14901.1, AJE15478.1, AJE15479.1, AJE15480.1, AJE15481.1, AJE15482.1, AJE15483.1, AJE15484.1, AJE15485.1, cpsB, AJE15487.1, AJE15682.1, AJE16383.1
NADP+ binding, and Glycosyltransferase Family 4: AJE15478.1, AJE15479.1, AJE15480.1, AJE15481.1, AJE15482.1, AJE15483.1, AJE15484.1, AJE15485.1
GDP-mannose biosynthetic process, and CoA-binding domain: AJE13910.1, AJE14901.1, cpsB, AJE15487.1, AJE15682.1, AJE16383.1
Mixed, incl. Chain length determinant protein, and Blockage of phagosome acidification: AJE14853.1, AJE14891.1, AJE14899.1, AJE14900.1, AJE15475.1, AJE15476.1, AJE15477.1, AJE15674.1, AJE15677.1, AJE16604.1
Chain length determinant protein, and Blockage of phagosome acidification: AJE14853.1, AJE14891.1, AJE14899.1, AJE14900.1, AJE15677.1
O antigen metabolic process, and Bacterial sugar transferase: AJE15475.1, AJE15476.1, AJE15477.1, AJE15674.1, AJE16604.1
O-Antigen nucleotide sugar biosynthesis: AJE13553.1, glmM, AJE14356.1, AJE15181.1, AJE16753.1, AJE16754.1, AJE17249.1, AJE17250.1, AJE17251.1, AJE17252.1, glmS, glmU
Amino sugar and nucleotide sugar metabolism: AJE13553.1, glmM, AJE15181.1, AJE16753.1, glmS, glmU
dTDP-rhamnose metabolic process: AJE16754.1, AJE17249.1, AJE17250.1, AJE17251.1, AJE17252.1
Mixed, incl. Glycosyltransferase Family 4, and Acyltransferase family: AJE15680.1, AJE15681.1, AJE15683.1, AJE15684.1, AJE17385.1, AJE17386.1, AJE15685.1, AJE15686.1
Mixed, incl. Enterobacterial common antigen metabolic process, and Chlorophyll metabolic process: AJE14892.1, AJE14893.1, AJE14894.1, AJE14895.1, AJE14896.1, AJE14897.1
Mixed, incl. ABC transporter transmembrane region, and NAD(P)-binding Rossmann-like domain: AJE13554.1, AJE13555.1, AJE13556.1, AJE13557.1, AJE13558.1
Mixed, incl. Chloroalkane and chloroalkene degradation, and Tricarboxylic acid biosynthetic process: AJE13645.1, AJE13824.1, AJE13825.1, AJE13826.1, AJE13930.1, AJE13932.1, AJE14110.1, AJE14638.1, pqqE, AJE15192.1, AJE15193.1, pqqB, pqqC, pqqD, pqqE-2, AJE15199.1, AJE15200.1, AJE15261.1, AJE15312.1, AJE15313.1, AJE15314.1, AJE15315.1, AJE17374.1, AJE15316.1, AJE15317.1, AJE15318.1, AJE15319.1, AJE15322.1, AJE15323.1, AJE15324.1, AJE15325.1, AJE15326.1, AJE15327.1, AJE15328.1, AJE15329.1, AJE15330.1, AJE15331.1, AJE15446.1, AJE15447.1, AJE15880.1, AJE15881.1, AJE16126.1, AJE16127.1, AJE16129.1, AJE16134.1, AJE16135.1, AJE16160.1, AJE16161.1, AJE16162.1, AJE16164.1, AJE16227.1, AJE16228.1, AJE16717.1, AJE16895.1
Mixed, incl. Chloroalkane and chloroalkene degradation, and Tricarboxylic acid biosynthetic process: AJE13645.1, AJE13824.1, AJE13825.1, AJE13826.1, AJE13930.1, AJE13932.1, AJE14110.1, AJE14638.1, pqqE, AJE15192.1, AJE15193.1, pqqB, pqqC, pqqD, pqqE-2, AJE15199.1, AJE15200.1, AJE15261.1, AJE15312.1, AJE15313.1, AJE15314.1, AJE15315.1, AJE15316.1, AJE15317.1, AJE15322.1, AJE15323.1, AJE15324.1, AJE15325.1, AJE15326.1, AJE15327.1, AJE15328.1, AJE15329.1, AJE15330.1, AJE15331.1, AJE15446.1, AJE15447.1, AJE15880.1, AJE15881.1, AJE16126.1, AJE16127.1, AJE16129.1, AJE16134.1, AJE16135.1, AJE16227.1, AJE16228.1, AJE16717.1, AJE16895.1
Mixed, incl. Chloroalkane and chloroalkene degradation, and Tricarboxylic acid biosynthetic process: AJE13645.1, AJE13930.1, AJE13932.1, AJE14110.1, AJE14638.1, pqqE, AJE15192.1, AJE15193.1, pqqB, pqqC, pqqD, pqqE-2, AJE15199.1, AJE15200.1, AJE15261.1, AJE15312.1, AJE15313.1, AJE15314.1, AJE15315.1, AJE15316.1, AJE15317.1, AJE15322.1, AJE15323.1, AJE15324.1, AJE15325.1, AJE15326.1, AJE15327.1, AJE15328.1, AJE15329.1, AJE15330.1, AJE15331.1, AJE15446.1, AJE15447.1, AJE15880.1, AJE15881.1, AJE16135.1, AJE16717.1, AJE16895.1
Mixed, incl. Prohibitin homologues, and Peptidase family M41: AJE13892.1, miaA, hfq, hflX, AJE14123.1, AJE14124.1, hflB
Mixed, incl. Tricarboxylic acid biosynthetic process, and Ethanol oxidation: pqqE, AJE15192.1, pqqB, pqqC, pqqD, pqqE-2, AJE15199.1, AJE15312.1, AJE15313.1, AJE15314.1, AJE15315.1, AJE15317.1, AJE15322.1, AJE15323.1, AJE15324.1, AJE15325.1, AJE15326.1, AJE15327.1, AJE15328.1, AJE15329.1, AJE15330.1, AJE15331.1, AJE16135.1
Mostly uncharacterized, incl. Ethanol oxidation, and FIST N domain: AJE15312.1, AJE15313.1, AJE15314.1, AJE15315.1, AJE15317.1, AJE15322.1, AJE15323.1, AJE15324.1, AJE15325.1, AJE15326.1, AJE15327.1, AJE15328.1, AJE15329.1, AJE15330.1, AJE15331.1, AJE16135.1
Mixed, incl. Ethanol oxidation, and Cytochrome D1 heme domain: AJE15312.1, AJE15313.1, AJE15314.1, AJE15315.1, AJE15325.1, AJE15326.1, AJE15327.1, AJE15328.1, AJE15329.1, AJE16135.1
Mixed, incl. Cytochrome D1 heme domain, and Sel1-like repeats.: AJE15325.1, AJE15326.1, AJE15327.1, AJE15328.1, AJE15329.1
Ligand-gated channel activity, and Ethanol oxidation: AJE15312.1, AJE15313.1, AJE15314.1, AJE15315.1, AJE16135.1
Mixed, incl. FIST N domain, and Histidine kinase: AJE15317.1, AJE15322.1, AJE15323.1, AJE15324.1, AJE15330.1, AJE15331.1
PQQ biosynthesis: pqqB, pqqC, pqqD, pqqE-2, AJE15199.1
Chloroalkane and chloroalkene degradation, and Metal-sensitive transcriptional repressor: AJE13645.1, AJE14110.1, AJE14638.1, AJE15193.1, AJE15200.1, AJE15261.1, AJE15316.1, AJE15446.1, AJE15447.1, AJE15880.1, AJE15881.1, AJE16717.1
Chloroalkane and chloroalkene degradation: AJE13645.1, AJE14638.1, AJE15200.1, AJE15881.1, AJE16717.1
Mixed, incl. GMC oxidoreductase: AJE13824.1, AJE13825.1, AJE13826.1, AJE16126.1, AJE16127.1
Mixed, incl. 3-5 exonuclease, and Metalloexopeptidase activity: AJE17374.1, AJE15318.1, AJE15319.1, AJE16160.1, AJE16161.1, AJE16162.1, AJE16164.1
Mixed, incl. Nitrotoluene metabolic process, and Glyoxalase/Bleomycin resistance protein/Dioxygenase superfamily: AJE15443.1, AJE15444.1, AJE15445.1, AJE15448.1, AJE17380.1, AJE15450.1
Mixed, incl. Amine transport, and DEAD/H associated: AJE13936.1, betA, betB, AJE15707.1, AJE15960.1, AJE15961.1, AJE15962.1
Mixed, incl. Polyamine biosynthetic process, and 3-deoxy-7-phosphoheptulonate synthase activity: speD, speA, AJE14285.1, AJE14393.1, AJE14394.1, AJE14396.1, AJE14397.1, AJE14730.1, AJE14963.1, AJE14964.1, AJE14980.1, AJE14981.1, AJE14983.1, mtnB, AJE14986.1, AJE14987.1, speE, AJE15093.1, AJE15202.1, AJE15713.1, AJE15736.1, AJE15737.1, AJE15738.1, AJE15739.1, aguA, AJE17220.1
Mixed, incl. Polyamine biosynthetic process, and Amino acid salvage: speD, speA, AJE14285.1, AJE14393.1, AJE14394.1, AJE14396.1, AJE14397.1, AJE14963.1, AJE14964.1, AJE14980.1, AJE14981.1, AJE14983.1, mtnB, AJE14986.1, AJE14987.1, speE, AJE15202.1, AJE15713.1, aguA, AJE17220.1
Polyamine biosynthetic process, and Amino acid salvage: speD, speA, AJE14285.1, AJE14963.1, AJE14964.1, mtnB, speE, AJE15202.1, AJE15713.1, aguA, AJE17220.1
Amino acid salvage, and Spermidine biosynthesis: speD, AJE14963.1, AJE14964.1, mtnB, speE, AJE15713.1
Pyridoxal-dependent decarboxylase, pyridoxal binding domain, and Putrescine biosynthetic process from arginine: speA, AJE14285.1, AJE15202.1, aguA, AJE17220.1
